Biosynthesis of siderophore group nonribosomal peptides in Accumulibacter phosphatis (strain UW-1)
Subsystem of Path2Models BMID000000140997, a genome-scale metabolic model of Accumulibacter phosphatis (strain UW-1). It holds 1 reaction and 2 genes.
The model assigns no subsystems; reactions are grouped by the KEGG pathway of their KEGG reaction, so a group may be only a fragment of its pathway. Arrows are two-way because the pipeline did not curate directions.

1. chorismate hydroxymutase (MNXR3070_i), EC 5.4.4.2, 5.4.99.6
   chorismate(2-) ⇌ isochorismate(2-)  (intracellular)
   Genes: CAP2UW1_1908 or MetaCyc_GHXL_1919_MONOMER
   KEGG R01717

Genes: CAP2UW1_1908, MetaCyc_GHXL_1919_MONOMER